Propanoate degradation in Rhodococcus rhodnii LMG 5362

Class: Organic acid metabolism. Proteins placed by automatic annotation (unreviewed entries).

Member: aconitate hydratase (EC 4.2.1.3); 2-methylisocitrate dehydratase (EC 4.2.1.99). Genes: Rrhod_3631 (R7WIJ9)
  citrate = D-threo-isocitrate [RHEA:10336]
  (2S,3R)-3-hydroxybutane-1,2,3-tricarboxylate = 2-methyl-cis-aconitate + H2O [RHEA:17941]
Member: methylisocitrate lyase (EC 4.1.3.30). Genes: Rrhod_3280 (R7WJK7)
  (2S,3R)-3-hydroxybutane-1,2,3-tricarboxylate = pyruvate + succinate [RHEA:16809]
Member: 2-methylisocitrate dehydratase (EC 4.2.1.99). Genes: leuC (Rrhod_2447, R7WLS8)
  (2S,3R)-3-hydroxybutane-1,2,3-tricarboxylate = 2-methyl-cis-aconitate + H2O [RHEA:17941]
